Organism: Chania multitudinisentens RB-25, genome GCF_000520015.2 (Gammaproteobacteria); 2 of 2 orthologous groups of one pathway present.

- AsnA, Asparagine synthetase A (COG2502; EC 6.3.1.1): Z042_RS04185 (WP_024912944.1, 330 aa)
- AsnB, Asparagine synthetase B (glutamine-hydrolyzing) (COG0367; EC 6.3.5.4): Z042_RS20970 (WP_024911506.1, 554 aa)

Pathway or system: Asparagine biosynthesis.
